Organism: Glaciimonas immobilis. Proteins placed by automatic annotation (unreviewed entries).

Sub-pathway: UDP-alpha-D-glucuronate from UDP-alpha-D-glucose
Step 1 of 1: UDP-glucose 6-dehydrogenase (EC 1.1.1.22). Genes: HNR39_002163 (A0A840RTG6)
  UDP-alpha-D-glucose + 2 NAD(+) + H2O = UDP-alpha-D-glucuronate + 2 NADH + 3 H(+) [RHEA:23596]

Pathway: UDP-alpha-D-glucuronate biosynthesis (nucleotide-sugar biosynthesis) in Glaciimonas immobilis.
